One subsystem of EMBL GEMs Formosa algae KMM 3553, a genome-scale metabolic model of Formosa algae KMM 3553: 11 reactions and 7 genes.
The model file names no subsystems; reactions are grouped by the subsystem or pathway that their identifiers have in BiGG, VMH, KEGG or MetaCyc, so a group may be only a fragment of its pathway.

1. Agmatine deaminase, EC 3.5.3.12
   Agmatine + H2O → H+ + Ammonium + N-Carbamoylputrescine  (cytosol)
   Genes: WP_057782040.1

2. N-carbamoylputrescine amidohydrolase
   2 H+ + 2 H2O + N-Carbamoylputrescine → Bicarbonate + Ammonium + Putrescine  (cytosol)
   Genes: WP_057782041.1

3. Allantoinase, EC 3.5.2.5
   Allantoin + H2O → Allantoate + H+  (cytosol)
   Genes: WP_057783513.1

4. GLYCL 2, EC 2.1.2.10
   CO2 + 5,10-Methylenetetrahydrofolate + NADH + Ammonium → Glycine + NAD+ + 5,6,7,8-Tetrahydrofolate  (cytosol)
   Genes: WP_057781670.1

5. Carboxylic acid dissociation
   CO2 + H2O ⇌ Carbonic acid  (cytosol)
   Genes: WP_057782038.1

6. Nitric oxide dioxygenase, EC 1.14.12.17
   NADPH + 2 Nitric oxide + 2 O2 → H+ + NADP+ + 2 Nitrate  (cytosol)

7. Ferredoxin-nitrate reductase, EC 1.7.7.2
   2 H+ + Nitrate + 2 Reduced ferredoxin → H2O + Nitrite + 2 Oxidized ferredoxin  (cytosol)
   Genes: WP_057783819.1

8. Nitric Oxide reductase (cytochrome b) periplasmic
   Menaquinol 8 [cytosol] + 2 Nitric oxide [periplasm] → Menaquinone 8 [cytosol] + H2O [periplasm] + Nitrous oxide [periplasm]
   Genes: WP_057782225.1

9. Nitrite Reductase (Ubiquinole-8, periplasm)
   3 Ubiquinol-8 [cytosol] + 2 H+ [periplasm] + Nitrite [periplasm] → 3 Ubiquinone-8 [cytosol] + 2 H2O [periplasm] + Ammonium [periplasm]

10. Nitrite Reductase (Menaquinole-8, periplasm)
   3 Menaquinol 8 [cytosol] + 2 H+ [periplasm] + Nitrite [periplasm] → 3 Menaquinone 8 [cytosol] + 2 H2O [periplasm] + Ammonium [periplasm]

11. Ureidoglycolate hydrolase, EC 3.5.3.19
   2 H+ + H2O + (-)-Ureidoglycolate → CO2 + Glyoxylate + 2 Ammonium  (cytosol)

Subsystem: Nitrogen metabolism